Cell cycle organisation > organelle division > plastid division > FtsZ ring placement > assembly regulator (ARC6)
Durio zibethinus, MapMan bin assignment (PLAZA 5.0)

Identifier: 13.6.1.2.5
Parent bin: Cell cycle organisation > organelle division > plastid division > FtsZ ring placement

Genes assigned to this bin (1):
- Duzib093G1874
